A KEGG organism pathway
Organism: Hymenobacter sp. PAMC 26628 (Prokaryotes > Bacteria > Bacteroidota > Hymenobacter)
Projected from a reference pathway through KEGG orthologs, so not all of it need apply to this organism.

Reaction sequence 1 (genes listed for only part of it)
(1) Phenylacetic acid => Phenylacetyl-CoA. ATP + Phenylacetic acid + CoA <=> AMP + Diphosphate + Phenylacetyl-CoA (R02539, EC 6.2.1.30). Catalysed by phenylacetate-CoA ligase: AXW84_13940.
(2) Phenylacetyl-CoA => 2-(1,2-Epoxy-1,2-dihydrophenyl)acetyl-CoA. Phenylacetyl-CoA + Oxygen + NADPH + H+ <=> 2-(1,2-Epoxy-1,2-dihydrophenyl)acetyl-CoA + H2O + NADP+ (R09838, EC 1.14.13.149). Catalysed by ring-1,2-phenylacetyl-CoA epoxidase subunit PaaA: paaA (AXW84_13995); ring-1,2-phenylacetyl-CoA epoxidase subunit PaaB: paaB (AXW84_14000); ring-1,2-phenylacetyl-CoA epoxidase subunit PaaC: AXW84_14005; ring-1,2-phenylacetyl-CoA epoxidase subunit PaaD: AXW84_14010; ring-1,2-phenylacetyl-CoA epoxidase subunit PaaE: AXW84_13545, AXW84_13950.
(3) 2-(1,2-Epoxy-1,2-dihydrophenyl)acetyl-CoA <=> 2-Oxepin-2(3H)-ylideneacetyl-CoA (R09837, EC 5.3.3.18). Catalysed by 2-(1,2-epoxy-1,2-dihydrophenyl)acetyl-CoA isomerase: AXW84_21220.
(4) 2-Oxepin-2(3H)-ylideneacetyl-CoA => 3-Oxo-5,6-dehydrosuberyl-CoA semialdehyde. 2-Oxepin-2(3H)-ylideneacetyl-CoA + H2O <=> 3-Oxo-5,6-dehydrosuberyl-CoA semialdehyde (R09836, EC 3.3.2.12). Catalysed by oxepin-CoA hydrolase / 3-oxo-5,6-dehydrosuberyl-CoA semialdehyde dehydrogenase: AXW84_14030.
(5) 3-Oxo-5,6-dehydrosuberyl-CoA semialdehyde => 3-Oxo-5,6-dehydrosuberyl-CoA. 3-Oxo-5,6-dehydrosuberyl-CoA semialdehyde + NADP+ + H2O <=> 3-Oxo-5,6-dehydrosuberyl-CoA + NADPH + H+ (R09820, EC 1.2.1.91). Catalysed by oxepin-CoA hydrolase / 3-oxo-5,6-dehydrosuberyl-CoA semialdehyde dehydrogenase: AXW84_14030.
(6) 3-Oxo-5,6-dehydrosuberyl-CoA => 5-Carboxy-2-pentenoyl-CoA. 3-Oxo-5,6-dehydrosuberyl-CoA + CoA <=> 5-Carboxy-2-pentenoyl-CoA + Acetyl-CoA (R09839, EC 2.3.1.223). Catalysed by 2-(1,2-epoxy-1,2-dihydrophenyl)acetyl-CoA isomerase: AXW84_21220.
(7) 5-Carboxy-2-pentenoyl-CoA => (3S)-3-Hydroxyadipyl-CoA. 5-Carboxy-2-pentenoyl-CoA + H2O <=> (3S)-3-Hydroxyadipyl-CoA (R06942, EC 4.2.1.17). Catalysed by enoyl-CoA hydratase: AXW84_08560.
(8) (3S)-3-Hydroxyadipyl-CoA => 3-Oxoadipyl-CoA. (3S)-3-Hydroxyadipyl-CoA + NAD+ <=> 3-Oxoadipyl-CoA + NADH + H+ (R06941, EC 1.1.1.157). Catalysed by 3-hydroxybutyryl-CoA dehydrogenase: AXW84_08345, AXW84_14015.
(9) 3-Oxoadipyl-CoA => Succinyl-CoA. Reaction R00829. No gene is listed for this step.

Further reactions
  Phenylpyruvate <=> L-Phenylalanine. L-Phenylalanine + 2-Oxoglutarate <=> Phenylpyruvate + L-Glutamate (R00694, EC 2.6.1.1, 2.6.1.9). Catalysed by aspartate aminotransferase: AXW84_03490, AXW84_05550, AXW84_08790; histidinol-phosphate aminotransferase: AXW84_09065.
  Phenylpyruvate => 2-Hydroxyphenylacetate. Phenylpyruvate + Oxygen <=> 2-Hydroxyphenylacetate + CO2 (R01372, EC 1.13.11.27). Catalysed by 4-hydroxyphenylpyruvate dioxygenase: AXW84_08395.
  2-Phenylacetamide => Phenylacetic acid. 2-Phenylacetamide + H2O <=> Phenylacetic acid + Ammonia (R02540, EC 3.5.1.4). Catalysed by amidase: AXW84_15485, AXW84_17505.
  L-Phenylalanine => 2-Phenylacetamide. L-Phenylalanine + Oxygen <=> 2-Phenylacetamide + CO2 (R00698, EC 1.11.1.21). Catalysed by catalase-peroxidase: AXW84_03935, AXW84_11915.
  Phenethylamine <=> Phenylacetaldehyde. Phenethylamine + Oxygen + H2O <=> Phenylacetaldehyde + Ammonia + Hydrogen peroxide (R02613, EC 1.4.3.4). Catalysed by monoamine oxidase: AXW84_08415.
  L-Phenylalanine => L-Tyrosine. Tetrahydrobiopterin + L-Phenylalanine + Oxygen <=> Dihydrobiopterin + L-Tyrosine + H2O (R01795, EC 1.14.16.1). Catalysed by phenylalanine-4-hydroxylase: AXW84_12290.

This pathway is Phenylalanine metabolism - Hymenobacter sp. PAMC 26628.
KEGG pathway hyz00360
Class: Metabolism > Amino acid metabolism
